Vesicle trafficking > post-Golgi trafficking > coat protein recruiting > ARF-GTPase
Ananas comosus, MapMan bin assignment (PLAZA 5.0)

Identifier: 22.3.2.1
Parent bin: Vesicle trafficking > post-Golgi trafficking > coat protein recruiting

Genes assigned to this bin (4):
- LOC109718521 (ADP-ribosylation factor-like protein 5)
- LOC109707943 (ADP-ribosylation factor-like)
- LOC109711943 (ADP-ribosylation factor-like protein 5)
- LOC109720500 (ADP-ribosylation factor 3)
